A KEGG organism pathway
Organism: Christiangramia salexigens (Prokaryotes > Bacteria > Bacteroidota > Christiangramia)
The steps and any description are KEGG's general ones. This genome's genes are matched to them by orthology.

[Interactions and regulation (reference wiring, genes placed by orthology)]
  LPB144_01290 [nisR] induces expression of LPB144_01290 [nisR].

[Genes]
  LPB144_13225: anthranilate synthase component I [K01657; EC 4.1.3.27]
  LPB144_13220: aminodeoxychorismate/anthranilate synthase component II [K01658; EC 4.1.3.27]
  LPB144_07255: hypothetical protein [K20276]
  LPB144_07265: hypothetical protein [K20276]
  LPB144_07270: hypothetical protein [K20276]
  LPB144_04620: long-chain fatty acid--CoA ligase [K01897; EC 6.2.1.3]
  LPB144_03875: Crp/Fnr family transcriptional regulator [K10914]
  LPB144_00510: riboflavin biosynthesis protein RibD [K11752; EC 3.5.4.26, 1.1.1.193]
  LPB144_05700: membrane protein insertase YidC [K03217]
  LPB144_12865: protein translocase subunit SecDF [K12257]
  LPB144_06360: preprotein translocase subunit SecE [K03073]
  LPB144_09140: preprotein translocase subunit SecG [K03075]
  LPB144_12555: preprotein translocase subunit SecY [K03076]
  LPB144_00140: preprotein translocase subunit YajC [K03210]
  secA (LPB144_06775): preprotein translocase subunit SecA [K03070; EC 7.4.2.8]
  LPB144_05790: signal recognition particle-docking protein FtsY [K03110]
  LPB144_12660: signal recognition particle protein [K03106; EC 3.6.5.4]
  LPB144_01290: response regulator receiver protein [K20488]

Name of this pathway: Quorum sensing - Christiangramia salexigens
KEGG pathway grl02024
Class: Cellular Processes > Cellular community - prokaryotes
